Fatty acid metabolism in Orthonyx spaldingii

Class: Lipid metabolism. Proteins placed by automatic annotation (unreviewed entries).

Member: palmitoyl-CoA hydrolase (EC 3.1.2.2). Genes: Acot11 (ORTSPA_R04579, A0A7K8G8B2)
  hexadecanoyl-CoA + H2O = hexadecanoate + CoA + H(+) [RHEA:16645]
  tetradecanoyl-CoA + H2O = tetradecanoate + CoA + H(+) [RHEA:40119]
  dodecanoyl-CoA + H2O = dodecanoate + CoA + H(+) [RHEA:30135]
  butanoyl-CoA + H2O = butanoate + CoA + H(+) [RHEA:40111]
Other members. Genes: Tmem189 (ORTSPA_R09519, A0A7K8G7K3)
